AMP biosynthesis via salvage pathway in Vombatus ursinus

Class: Purine metabolism. Proteins placed by automatic annotation (unreviewed entries).

Sub-pathway: AMP from adenine
Step 1 of 1: adenine phosphoribosyltransferase (EC 2.4.2.7). Genes: APRT (A0A4X2M0K0)
  AMP + diphosphate = 5-phospho-alpha-D-ribose 1-diphosphate + adenine [RHEA:16609]

Sub-pathway: AMP from adenosine
Step 1 of 1: adenosine kinase (EC 2.7.1.20). Genes: ADK (A0A4X2KZZ5)
  adenosine + ATP = AMP + ADP + H(+) [RHEA:20824]
